Nucleotide excision repair - Halopseudomonas phragmitis
KEGG pathway ppha03420
Organism: Halopseudomonas phragmitis (Prokaryotes > Bacteria > other Gammaproteobacteria > Halopseudomonas)
Derived from the reference map by orthology, which does not show that the pathway is active here.
Only part of this genome's gene assignments is listed here.
Class: Genetic Information Processing > Replication and repair

[Genes]
BVH74_16115: DNA ligase (NAD(+)) LigA [K01972; EC 6.5.1.2]
BVH74_05030: DNA helicase II [K03657; EC 5.6.2.4]
BVH74_12960: transcription-repair coupling factor [K03723; EC 5.6.2.4]
BVH74_14955: ATP-dependent DNA helicase [K10844; EC 5.6.2.3]
